Organism: Zopfia rhizophila CBS 207.26. Proteins placed by automatic annotation (unreviewed entries).

Sub-pathway: myo-inositol from D-glucose 6-phosphate
Step 1 of 2: inositol-3-phosphate synthase (EC 5.5.1.4). Genes: K469DRAFT_25497 (A0A6A6EEN1)
  D-glucose 6-phosphate = 1D-myo-inositol 3-phosphate [RHEA:10716]
Step 2 of 2: inositol-phosphate phosphatase (EC 3.1.3.25). Genes: K469DRAFT_656296 (A0A6A6EKW1), K469DRAFT_732771 (A0A6A6EMU0), K469DRAFT_6626 (A0A6A6EVM4)
  a myo-inositol phosphate + H2O = myo-inositol + phosphate [RHEA:24056]

Pathway: myo-inositol biosynthesis (polyol metabolism) in Zopfia rhizophila CBS 207.26.
